Methylnaltrexone Opioid Antagonist Action Pathway (SMP0126308, PW127901)

Organism: Homo sapiens
Category: Metabolite Pathway / Drug Action

Description:
Methylnaltrexone, also known as Relistor, is a μ-opioid antagonist. This drug is used in the treatment of opioid-induced constipation in palliative patients that are not responding to laxative therapy. This drug acts on the gastrointestinal tract to decrease opioid-induced constipation without producing analgesic effects or withdrawal symptoms as it does not cross the blood-brain barrier. Methylnaltrexone is given as a subcutaneous injection or as an oral tablet. Methylnaltrexone is a quaternary derivative of naltrexone. The most common (>5%) adverse reactions reported with methylnaltrexone bromide are abdominal pain, flatulence, nausea, dizziness, diarrhea, and hyperhidrosis. Methylnaltrexone inhibits the mu-opioid receptor located on neurons in the intestine. This inhibits the exchange of GTP for GDP which is required to activate the G-protein complex. This prevents the Gi subunit of the mu opioid receptor from inhibiting adenylate cyclase, which can therefore continue to catalyze ATP into cAMP. cAMP increases the excitability in spinal cord pain transmission neurons which allows the patient to feel pain rather than the analgesic effects of opioids. The inhibition of Mu-type opioid receptors also prevents the Gi subunit of the mu opioid receptor from activating the inwardly rectifying potassium channel increasing K+ conductance which would cause hyperpolarization. Methylnaltrexone also prevents the gamma subunit of the mu opioid receptor from inhibiting the N-type calcium channels on the neuron. This allows calcium to enter the neuron and depolarize. The inhibition of mu-opioid receptors prevents hyperpolarization in the neuron, allowing it to fire at a normal rate. The neuron is able to depolarize and the high concentration of calcium releases acetylcholine and nitric acid into the neuromuscular junction. Acetylcholine binds to nicotinic acetylcholine receptors on the smooth muscles of the intestines, causing muscle contraction. The nitric oxide diffuses into the myocyte and causes muscle relaxation. The rythmic action of the neurotransmitters creates the peristalsis and the good GI transit.

Proteins:
Beta-endorphin (POMC, P01189); Adenylate cyclase type 2 (ADCY2, Q08462); Serine/threonine-protein phosphatase PP1-beta catalytic subunit (PPP1CB, P62140); Voltage-dependent L-type calcium channel subunit beta-1 (CACNB1, Q02641); G protein-activated inward rectifier potassium channel 3 (KCNJ9, Q92806); Myosin light chain 3 (MYL3, P08590); Mu-type opioid receptor (OPRM1, P35372); Neuronal acetylcholine receptor subunit beta-2 (CHRNB2, P17787); Neuronal acetylcholine receptor subunit alpha-4 (CHRNA4, P43681); Guanine nucleotide-binding protein G(i) subunit alpha-1 (GNAI1, P63096)

Genes in the diagram:
GNB1, GNG2

Compounds and other labels in the diagram:
Acetylcholine ; Adenosine triphosphate; Calcium; Guanosine triphosphate; Inhibition; Magnesium; Manganese; Nitric oxide; Pyrophosphate; Sodium

Reactions among these elements:
1. Adenosine triphosphate => cAMP + Pyrophosphate; enzyme: Adenylate cyclase type 2 (ADCY2), Adenylate cyclase bound to G(s) subunit alpha (ADCY2, GNAS), Adenylyl cyclase complex (ADCY1, ADCY2, ADCY3, ADCY5, ADCY6, ADCY7, ADCY8, ADCY9, ADCY4)
2. Adenosine triphosphate => cAMP; enzyme: Adenylate cyclase type 2 (ADCY2)

References:
PMID 29126136, PMID 17981003, PMID 21222554, PMID 20053817, PMID 17504835, PMID 28204957, PMID 29097308, PMID 30398979, PMID 26833118, PMID 14702039